Organism: Pontibacter indicus. Proteins placed by automatic annotation (unreviewed entries).

Other members. Genes: SAMN05444128_3132 (A0A1R3XPI4)

Pathway: purine nucleoside salvage (purine metabolism) in Pontibacter indicus.
